Bacterial secretion system - Methylophilus sp. TWE2
KEGG pathway meu03070
Organism: Methylophilus sp. TWE2 (Prokaryotes > Bacteria > Betaproteobacteria > Methylophilus)
Genes are placed on KEGG's reference pathway by orthology. The organism may not use every step.
Class: Environmental Information Processing > Membrane transport

[Genes]
* ACJ67_00900: transporter [K12340]
* ACJ67_12150: transporter [K12340]
* ACJ67_13575: type I secretion protein TolC [K12340]
* ACJ67_03945: type II and III secretion system protein [K02453]
* ACJ67_10960: type II and III secretion system protein [K02453]
* ACJ67_03915: type II secretion system protein [K02455]
* ACJ67_10990: type II secretion system protein [K02455]
* ACJ67_03910: general secretion pathway protein GspG [K02456]
* ACJ67_03950: general secretion pathway protein GspG [K02456]
* ACJ67_03955: type II secretion system protein G [K02456]
* ACJ67_10950: type II secretion system protein G [K02456]
* ACJ67_10955: general secretion pathway protein GspG [K02456]
* ACJ67_10995: general secretion pathway protein GspG [K02456]
* ACJ67_03920: general secretion pathway protein GspE [K02454; EC 7.4.2.8]
* ACJ67_10985: general secretion pathway protein GspE [K02454; EC 7.4.2.8]
* ACJ67_12130: type II secretion system protein E [K02454; EC 7.4.2.8]
* ACJ67_03340: preprotein translocase subunit SecD [K03072]
* ACJ67_03335: preprotein translocase subunit SecF [K03074]
* ACJ67_02540: preprotein translocase subunit SecE [K03073]
* ACJ67_05540: secretion protein [K03075]
* secY (ACJ67_02705): preprotein translocase subunit SecY [K03076]
* ACJ67_03345: preprotein translocase subunit YajC [K03210]
* ACJ67_14470: insertase [K03217]
* secA (ACJ67_03220): preprotein translocase subunit SecA [K03070; EC 7.4.2.8]
* ACJ67_04535: cell division protein FtsY [K03110]
* ACJ67_03645: preprotein translocase subunit SecB [K03071]
* ACJ67_03385: signal recognition particle [K03106; EC 3.6.5.4]
* ACJ67_02460: preprotein translocase subunit TatA [K03116]
* ACJ67_02465: hypothetical protein [K03117]
* ACJ67_02470: twin-arginine protein translocation system subunit TatC [K03118]
